Organism: Mus musculus (translated from human by orthology)
Evidence: text mining, prediction, high-throughput screens or automatic expansion of pathway diagrams; not curated as such by hand

Text-mined or predicted regulation:
1. Egf (Pro-epidermal growth factor) acts on [this gene product] [BEL-Large-Corpus; PMID 17081983]
2. Bcl3 (B-cell lymphoma 3 protein homolog) represses transcription of [this gene product] [GEREDB; PMID 17644518]
3. Znf263 (Zinc finger protein 263) regulates transcription of [this gene product] [PAZAR, DoRothEA confidence D; PMID 19887448]
4. Transcription factors without a cited paper, each regulates transcription of [this gene product]: Atf7, Erg, Fli1, Glyr1, Gm28047, Gtf2b, Irf3, Klf3, Kmt2a, Maf, Myb, Nfe2, Nfkb1, Rxra, Sox11, Terf2, Usf1, Usf2, Zeb2, Zhx1 [ReMap, DoRothEA confidence D]; Cebpa [PAZAR, ReMap, DoRothEA confidence B]; Ctcf, E2f1, Egr1, Esr1, Fos, Foxa1, Gata2, Gata3, Hnf4a, Mitf, Prdm14, Runx1, Sox2, Stat1, Tfap2c, Vdr [PAZAR, DoRothEA confidence D]; Ets1 [ARACNe-GTEx, PAZAR, DoRothEA confidence D]; Rara, Stat5b [ARACNe-GTEx, ReMap, DoRothEA confidence C]
5. Phosphorylation at Ser391 by Egf [BEL-Large-Corpus; PMID 17081983]
6. Phosphorylation at Thr394 by Egf [BEL-Large-Corpus; PMID 17081983]
7. Phosphorylation at Ser396 by Egf [BEL-Large-Corpus; PMID 17081983]

Target: Crtc3
Identifier: Q91X84
Protein name: CREB-regulated transcription coactivator 3